Pathway: Cysteine and methionine metabolism - Flavobacterium crocinum
KEGG pathway fcr00270
Organism: Flavobacterium crocinum (Prokaryotes > Bacteria > Bacteroidota > Flavobacterium)
Genes are placed on KEGG's reference pathway by orthology. The organism may not use every step.
Class: Metabolism > Amino acid metabolism

Cysteine and methionine are sulfur-containing amino acids. Cysteine is synthesized from serine through different pathways in different organism groups. In bacteria and plants, cysteine is converted from serine (via acetylserine) by transfer of hydrogen sulfide. In animals, methionine-derived homocysteine is used as sulfur source and its condensation product with serine (cystathionine) is converted to cysteine. Cysteine is metabolized to pyruvate in multiple routes. Methionine is an essential amino acid, which animals cannot synthesize. In bacteria and plants, methionine is synthesized from aspartate. S-Adenosylmethionine (SAM), synthesized from methionine and ATP, is a methyl group donor in many important transfer reactions including DNA methylation for regulation of gene expression. SAM may also be used to regenerate methionine in the methionine salvage pathway.

Methionine biosynthesis, aspartate => homoserine => methionine (module M00017, partly present):
Step 1: L-Aspartate => 4-Phospho-L-aspartate. ATP + L-Aspartate <=> ADP + 4-Phospho-L-aspartate (R00480, EC 2.7.2.4). Catalysed by aspartate kinase: HYN56_02740; bifunctional aspartokinase / homoserine dehydrogenase 1: HYN56_07745, HYN56_14100.
Step 2: 4-Phospho-L-aspartate => L-Aspartate 4-semialdehyde. L-Aspartate 4-semialdehyde + Orthophosphate + NADP+ <=> 4-Phospho-L-aspartate + NADPH + H+ (R02291, EC 1.2.1.11). Catalysed by aspartate-semialdehyde dehydrogenase: HYN56_06735.
Step 3: L-Aspartate 4-semialdehyde <=> L-Homoserine. L-Homoserine + NAD+ <=> L-Aspartate 4-semialdehyde + NADH + H+ (R01773, EC 1.1.1.3). Catalysed by homoserine dehydrogenase: HYN56_07725; bifunctional aspartokinase / homoserine dehydrogenase 1: HYN56_07745, HYN56_14100. Alternatively: L-Homoserine + NADP+ <=> L-Aspartate 4-semialdehyde + NADPH + H+ (R01775, EC 1.1.1.3). Catalysed by homoserine dehydrogenase: HYN56_07725; bifunctional aspartokinase / homoserine dehydrogenase 1: HYN56_07745, HYN56_14100.
Step 4: L-Homoserine <=> O-Succinyl-L-homoserine. Reaction R01777. No gene is listed for this step.
Step 5: O-Succinyl-L-homoserine => L-Cystathionine. Reaction R03260. No gene is listed for this step.
Step 6: From the product of step 3: L-Homoserine => O-Phospho-L-homoserine. ATP + L-Homoserine <=> ADP + O-Phospho-L-homoserine (R01771, EC 2.7.1.39). Catalysed by homoserine kinase: HYN56_14095.
Step 7: O-Phospho-L-homoserine => L-Cystathionine. Reaction R13363. No gene is listed for this step.
Step 8: L-Cystathionine => L-Homocysteine. L-Cystathionine + H2O <=> L-Homocysteine + Ammonia + Pyruvate (R01286, EC 4.4.1.13). Catalysed by cysteine-S-conjugate beta-lyase: HYN56_03525.
Step 9: L-Homocysteine => L-Methionine. 5-Methyltetrahydrofolate + L-Homocysteine <=> Tetrahydrofolate + L-Methionine (R00946, EC 2.1.1.13). Catalysed by 5-methyltetrahydrofolate--homocysteine methyltransferase: HYN56_07815, HYN56_07825. Alternatively: 5-Methyltetrahydropteroyltri-L-glutamate + L-Homocysteine <=> Tetrahydropteroyltri-L-glutamate + L-Methionine (R04405, EC 2.1.1.14). Catalysed by 5-methyltetrahydropteroyltriglutamate--homocysteine methyltransferase: HYN56_16820.

Methionine degradation (module M00035, partly present):
Step 1: L-Methionine => S-Adenosyl-L-methionine. Orthophosphate + Diphosphate + S-Adenosyl-L-methionine <=> ATP + L-Methionine + H2O (R00177, EC 2.5.1.6). Catalysed by S-adenosylmethionine synthetase: HYN56_07710.
Step 2: S-Adenosyl-L-methionine => S-Adenosyl-L-homocysteine. Reaction R04858. No gene is listed for this step.
Step 3: S-Adenosyl-L-homocysteine => L-Homocysteine. S-Adenosyl-L-homocysteine + H2O <=> Adenosine + L-Homocysteine (R00192, EC 3.13.2.1). Catalysed by adenosylhomocysteinase: HYN56_08225.
Step 4: L-Serine + L-Homocysteine => L-Cystathionine. L-Serine + L-Homocysteine <=> L-Cystathionine + H2O (R01290, EC 4.2.1.22). Catalysed by cystathionine beta-synthase: HYN56_10405, HYN56_13960.

Further reactions:
- S-Adenosyl-L-methionine => S-Adenosylmethioninamine. S-Adenosyl-L-methionine + H+ <=> S-Adenosylmethioninamine + CO2 (R00178, EC 4.1.1.50). Catalysed by S-adenosylmethionine decarboxylase: HYN56_06500.
- S-Adenosylmethioninamine => 5'-Methylthioadenosine. S-Adenosylmethioninamine + Putrescine <=> 5'-Methylthioadenosine + Spermidine (R01920, EC 2.5.1.16). Catalysed by spermidine synthase: HYN56_06520, HYN56_17985.
- 5'-Methylthioadenosine => 5-Methylthio-D-ribose. 5'-Methylthioadenosine + H2O <=> Adenine + 5-Methylthio-D-ribose (R01401, EC 3.2.2.9). Catalysed by adenosylhomocysteine nucleosidase: HYN56_00895.
- S-Adenosyl-L-homocysteine => S-Ribosyl-L-homocysteine. S-Adenosyl-L-homocysteine + H2O <=> S-Ribosyl-L-homocysteine + Adenine (R00194, EC 3.2.2.9). Catalysed by adenosylhomocysteine nucleosidase: HYN56_00895.
- L-Serine <=> O-Acetyl-L-serine. L-Serine + Acetyl-CoA <=> O-Acetyl-L-serine + CoA (R00586, EC 2.3.1.30). Catalysed by serine O-acetyltransferase: HYN56_13720, HYN56_18140.
- L-Methionine => Methanethiol. L-Methionine + H2O <=> Methanethiol + Ammonia + 2-Oxobutanoate (R00654, EC 4.4.1.11). Catalysed by methionine-gamma-lyase: HYN56_11790.
- Methanethiol => L-Methionine. O-Acetyl-L-homoserine + Methanethiol <=> L-Methionine + Acetate (R00651, EC 2.5.1.49). Catalysed by O-acetylhomoserine (thiol)-lyase: HYN56_07720.
- O-Acetyl-L-homoserine => L-Homocysteine. O-Acetyl-L-homoserine + Hydrogen sulfide <=> L-Homocysteine + Acetate (R01287, EC 2.5.1.49). Catalysed by O-acetylhomoserine (thiol)-lyase: HYN56_07720.
- O-Acetyl-L-homoserine => L-Homocysteine. O-Acetyl-L-homoserine + Thiosulfate + Thioredoxin + H+ <=> L-Homocysteine + Sulfite + Thioredoxin disulfide + Acetate (R02026). Catalysed by O-acetylhomoserine (thiol)-lyase: HYN56_07720.
- 2-Oxobutanoate <=> (S)-2-Aminobutanoate. (S)-2-Aminobutanoate + 2-Oxoglutarate <=> 2-Oxobutanoate + L-Glutamate (R10991, EC 2.6.1.42). Catalysed by branched-chain amino acid aminotransferase: HYN56_00740, HYN56_23410.
- O-Succinyl-L-homoserine => L-Homocysteine. O-Succinyl-L-homoserine + Hydrogen sulfide <=> L-Homocysteine + Succinate (R01288, EC 2.5.1.-). Catalysed by O-succinylhomoserine sulfhydrylase: HYN56_07755.
- L-Cysteine <=> Pyruvate. L-Cysteine + H2O <=> Hydrogen sulfide + Pyruvate + Ammonia (R00782, EC 4.4.1.13). Catalysed by cysteine-S-conjugate beta-lyase: HYN56_03525.
- 3-Sulfino-L-alanine => 3-Sulfinylpyruvate. 3-Sulfino-L-alanine + 2-Oxoglutarate <=> 3-Sulfinylpyruvate + L-Glutamate (R02619, EC 2.6.1.1). Catalysed by aspartate aminotransferase: HYN56_12485.
- Mercaptopyruvate => Pyruvate. Mercaptopyruvate + Thioredoxin <=> Hydrogen sulfide + Pyruvate + Thioredoxin disulfide (R03105, EC 2.8.1.2). Catalysed by thiosulfate/3-mercaptopyruvate sulfurtransferase: HYN56_14320.
- L-Cysteine <=> Mercaptopyruvate. L-Cysteine + 2-Oxoglutarate <=> Mercaptopyruvate + Glutamate (R00896, EC 2.6.1.1). Catalysed by aspartate aminotransferase: HYN56_12485.
- L-Cysteate <=> 3-Sulfopyruvate. L-Cysteate + 2-Oxoglutarate <=> 3-Sulfopyruvate + L-Glutamate (R02433, EC 2.6.1.1). Catalysed by aspartate aminotransferase: HYN56_12485.
- L-Cystine => Thiocysteine. L-Cystine + H2O <=> Pyruvate + Ammonia + Thiocysteine (R02408, EC 4.4.1.13). Catalysed by cysteine-S-conjugate beta-lyase: HYN56_03525.
- L-Serine => Dehydroalanine. L-Serine <=> Dehydroalanine + H2O (R00590, EC 4.3.1.17). Catalysed by L-serine dehydratase: HYN56_23040.
- O-Phospho-L-serine <=> 3-Phosphonooxypyruvate. O-Phospho-L-serine + 2-Oxoglutarate <=> 3-Phosphonooxypyruvate + L-Glutamate (R04173, EC 2.6.1.52). Catalysed by phosphoserine aminotransferase: HYN56_13395.
- 3-Phosphonooxypyruvate <=> 3-Phospho-D-glycerate. 3-Phospho-D-glycerate + NAD+ <=> 3-Phosphonooxypyruvate + NADH + H+ (R01513, EC 1.1.1.95). Catalysed by D-3-phosphoglycerate dehydrogenase / 2-oxoglutarate reductase: HYN56_04185, HYN56_13390.
- O-Acetyl-L-serine => S-Sulfo-L-cysteine. O-Acetyl-L-serine + Thiosulfate <=> S-Sulfo-L-cysteine + Acetate (R03132, EC 2.5.1.144). Catalysed by S-sulfo-L-cysteine synthase (O-acetyl-L-serine-dependent): cysM (HYN56_13715).
- L-Methionine S-oxide => L-Methionine. L-Methionine + Thioredoxin disulfide + H2O <=> L-Methionine S-oxide + Thioredoxin (R02025, EC 1.8.4.14). Catalysed by L-methionine (R)-S-oxide reductase: HYN56_07510.
- (2R)-3-Sulfolactate <=> 3-Sulfopyruvate. (2R)-3-Sulfolactate + NAD+ <=> 3-Sulfopyruvate + NADH + H+ (R07136, EC 1.1.1.37). Catalysed by malate dehydrogenase: mdh (HYN56_12450).
